Organism: Rattus norvegicus (translated from human by orthology)
Evidence: text mining, prediction, high-throughput screens or automatic expansion of pathway diagrams; not curated as such by hand

Text-mined or predicted regulation:
Transcription factors without a cited paper, each regulates transcription of [this gene product]: A0A8I5ZMQ8, Ets1, Fos, Foxp1, Tfap2c [PAZAR, DoRothEA confidence D]; E2f4 [ARACNe-GTEx, PAZAR, DoRothEA confidence D]; Rad21 [ENCODE-proximal]; Six5 [ReMap, DoRothEA confidence D]; Spi1 [ARACNe-GTEx, HOCOMOCO, PAZAR, DoRothEA confidence B]

Target: Ppib
Identifier: P24368
Protein name: Peptidyl-prolyl cis-trans isomerase B